Organism: Eucalyptus grandis
Source: MapMan bin assignment (PLAZA 5.0)

Genes assigned to this bin (1):
- LOC104423490 (pentatricopeptide repeat-containing protein At2g22410, mitochondrial)

MapMan bin: RNA processing > organelle machinery > RNA modification > C-to-U RNA editing > PPR-type RNA editing factor activities > RNA editing factor (SLO1)
Identifier: 16.11.3.3.4.1
Parent bin: RNA processing > organelle machinery > RNA modification > C-to-U RNA editing > PPR-type RNA editing factor activities
